A KEGG organism pathway
Organism: Glycine soja (wild soybean) (Eukaryotes > Plants > Eudicots > Pea family)
Derived from the reference map by orthology, which does not show that the pathway is active here.

Genes
* 114376101: SKP1-like protein 1A [K03094]
* 114377060: SKP1-like protein 14 [K03094]
* 114381308: SKP1-like protein 1A [K03094]
* 114383062: SKP1-like protein 1A isoform X1 [K03094]
* 114386542: SKP1-like protein 14 [K03094]
* 114391133: SKP1-like protein 1A [K03094]
* 114404096: SKP1-like protein 1A [K03094]
* 114404106: SKP1-like protein 1A [K03094]
* 114419597: SKP1-like protein 1A [K03094]
* 114376795: casein kinase II subunit beta-1-like [K03115]
* 114393893: casein kinase II subunit beta-1-like isoform X1 [K03115]
* 114394032: putative casein kinase II subunit beta-4 [K03115]
* 114412231: putative casein kinase II subunit beta-4 isoform X1 [K03115]
* 114412233: putative casein kinase II subunit beta-4 [K03115]
* 114423240: casein kinase II subunit beta-1-like [K03115]
* 114388529: histone acetyltransferase HAC1-like [K04498; EC 2.3.1.48]
* 114399622: histone acetyltransferase HAC12-like [K04498; EC 2.3.1.48]
* 114417859: histone acetyltransferase HAC1-like isoform X1 [K04498; EC 2.3.1.48]
* 114422558: histone acetyltransferase HAC1-like isoform X1 [K04498; EC 2.3.1.48]
* 114372925: transcription factor-like protein DPB isoform X1 [K04683]
* 114377282: transcription factor-like protein DPB [K04683]
* 114380292: transcription factor-like protein DPB isoform X1 [K04683]
* 114425721: transcription factor-like protein DPB [K04683]
* 114368341: histone deacetylase 19-like isoform X1 [K06067; EC 3.5.1.98]
* 114374497: histone deacetylase 19-like isoform X1 [K06067; EC 3.5.1.98]
* 114376409: histone deacetylase 9-like [K06067; EC 3.5.1.98]
* 114380489: histone deacetylase 9 isoform X1 [K06067; EC 3.5.1.98]
* 114393068: histone deacetylase 6-like [K06067; EC 3.5.1.98]
* 114408358: histone deacetylase 19-like [K06067; EC 3.5.1.98]
* 114409862: histone deacetylase 6-like isoform X1 [K06067; EC 3.5.1.98]
* 114411989: histone deacetylase 6-like [K06067; EC 3.5.1.98]
* 114414387: histone deacetylase 19-like [K06067; EC 3.5.1.98]
* 114369422: ubiquitin-conjugating enzyme E2-17 kDa-like [K06689; EC 2.3.2.23]
* 114376071: ubiquitin-conjugating enzyme E2 10-like [K06689; EC 2.3.2.23]
* 114377230: ubiquitin-conjugating enzyme E2-17 kDa-like [K06689; EC 2.3.2.23]
* 114379781: ubiquitin-conjugating enzyme E2 28-like [K06689; EC 2.3.2.23]
* 114380847: ubiquitin-conjugating enzyme E2 10-like [K06689; EC 2.3.2.23]
* 114384749: ubiquitin-conjugating enzyme E2 10-like [K06689; EC 2.3.2.23]
* 114384951: ubiquitin-conjugating enzyme E2-17 kDa [K06689; EC 2.3.2.23]
* 114388907: ubiquitin-conjugating enzyme E2-17 kDa-like isoform X1 [K06689; EC 2.3.2.23]
* 114388947: ubiquitin-conjugating enzyme E2-17 kDa-like isoform X1 [K06689; EC 2.3.2.23]
* 114388971: ubiquitin-conjugating enzyme E2-17 kDa-like isoform X1 [K06689; EC 2.3.2.23]
* 114396031: ubiquitin-conjugating enzyme E2 28 [K06689; EC 2.3.2.23]
* 114396718: ubiquitin-conjugating enzyme E2-17 kDa-like isoform X1 [K06689; EC 2.3.2.23]
* 114397315: ubiquitin-conjugating enzyme E2-17 kDa [K06689; EC 2.3.2.23]
* 114400136: ubiquitin-conjugating enzyme E2-17 kDa-like [K06689; EC 2.3.2.23]
* 114407786: ubiquitin-conjugating enzyme E2-17 kDa-like [K06689; EC 2.3.2.23]
* 114410327: ubiquitin-conjugating enzyme E2 10 [K06689; EC 2.3.2.23]
* 114415514: ubiquitin-conjugating enzyme E2 10 [K06689; EC 2.3.2.23]
* 114424326: ubiquitin-conjugating enzyme E2-17 kDa-like [K06689; EC 2.3.2.23]
* 114425307: ubiquitin-conjugating enzyme E2 28 [K06689; EC 2.3.2.23]
* 114370691: probable UDP-N-acetylglucosamine--peptide N-acetylglucosaminyltransferase SPINDLY isoform X1 [K09667; EC 2.4.1.255]
* 114372510: probable UDP-N-acetylglucosamine--peptide N-acetylglucosaminyltransferase SEC [K09667; EC 2.4.1.255]
* 114394107: probable UDP-N-acetylglucosamine--peptide N-acetylglucosaminyltransferase SPINDLY [K09667; EC 2.4.1.255]
* 114399678: probable UDP-N-acetylglucosamine--peptide N-acetylglucosaminyltransferase SPINDLY isoform X1 [K09667; EC 2.4.1.255]
* 114401206: probable UDP-N-acetylglucosamine--peptide N-acetylglucosaminyltransferase SEC [K09667; EC 2.4.1.255]
* 114407228: probable UDP-N-acetylglucosamine--peptide N-acetylglucosaminyltransferase SPINDLY [K09667; EC 2.4.1.255]
* 114373983: putative E3 ubiquitin-protein ligase RING1a [K10695; EC 2.3.2.27]
* 114374653: putative E3 ubiquitin-protein ligase RING1a [K10695; EC 2.3.2.27]
* 114377939: putative E3 ubiquitin-protein ligase RING1a [K10695; EC 2.3.2.27]
* 114380450: putative E3 ubiquitin-protein ligase RING1a isoform X1 [K10695; EC 2.3.2.27]
* 114417187: putative E3 ubiquitin-protein ligase RING1a isoform X1 [K10695; EC 2.3.2.27]
* 114420916: putative E3 ubiquitin-protein ligase RING1b [K10695; EC 2.3.2.27]
* 114367792: WD-40 repeat-containing protein MSI4-like [K10752]
* 114372860: WD-40 repeat-containing protein MSI3-like [K10752]
* 114377079: WD-40 repeat-containing protein MSI4-like [K10752]
* 114379745: WD-40 repeat-containing protein MSI3-like [K10752]
* 114388155: WD-40 repeat-containing protein MSI4-like [K10752]
* 114412677: WD-40 repeat-containing protein MSI1-like [K10752]
* 114421488: WD-40 repeat-containing protein MSI1 [K10752]
* 114370487: histone-lysine N-methyltransferase EZA1-like isoform X1 [K11430; EC 2.1.1.356]
* 114378397: histone-lysine N-methyltransferase EZA1-like isoform X1 [K11430; EC 2.1.1.356]
* 114372556: polycomb group protein FIE1-like isoform X1 [K11462]
* 114374194: polycomb group protein FIE1-like [K11462]
* 114379461: polycomb group protein FIE1-like [K11462]
* 114390588: polycomb group protein FIE1-like isoform X1 [K11462]
* 114390613: WD repeat-containing protein LWD1 [K11805]
* 114400061: WD repeat-containing protein LWD1 [K11805]
* 114410225: protein TRANSPARENT TESTA GLABRA 1-like [K11805]
* 114415627: protein TRANSPARENT TESTA GLABRA 1-like [K11805]
* 114371167: ubiquitin carboxyl-terminal hydrolase 13-like isoform X1 [K11838; EC 3.4.19.12]
* 114382303: ubiquitin carboxyl-terminal hydrolase 13-like isoform X1 [K11838; EC 3.4.19.12]
* 114383343: ubiquitin carboxyl-terminal hydrolase 12-like [K11838; EC 3.4.19.12]
* 114400412: ubiquitin carboxyl-terminal hydrolase 12-like isoform X1 [K11838; EC 3.4.19.12]
* 114403020: ubiquitin carboxyl-terminal hydrolase 12-like isoform X1 [K11838; EC 3.4.19.12]
* 114403029: ubiquitin carboxyl-terminal hydrolase 13-like isoform X1 [K11838; EC 3.4.19.12]
* 114382511: ubiquitin carboxyl-terminal hydrolase 2-like [K11844; EC 3.4.19.12]
* 114396440: ubiquitin carboxyl-terminal hydrolase 2-like [K11844; EC 3.4.19.12]
* 114390555: uncharacterized protein LOC114390555 isoform X1 [K14827]
* 114372400: COMPASS-like H3K4 histone methylase component WDR5B [K14963]
* 114390070: COMPASS-like H3K4 histone methylase component WDR5B [K14963]
* 114391938: COMPASS-like H3K4 histone methylase component WDR5A [K14963]
* 114420054: COMPASS-like H3K4 histone methylase component WDR5A [K14963]

This pathway is Polycomb repressive complex - Glycine soja (wild soybean).
KEGG pathway gsj03083
Class: Genetic Information Processing > Chromosome
